Protein biosynthesis > translation initiation > mRNA loading > eIF-iso4F unwinding complex
Beta vulgaris subsp. vulgaris, MapMan bin assignment (MapMan store resource 534)

Identifier: 17.3.2.4
Parent bin: Protein biosynthesis > translation initiation > mRNA loading
Child terms with annotated genes: Protein biosynthesis > translation initiation > mRNA loading > eIF-iso4F unwinding complex > component eIF-iso4E (1); Protein biosynthesis > translation initiation > mRNA loading > eIF-iso4F unwinding complex > component eIF-iso4G (2)

Protein biosynthesis > translation initiation > mRNA loading > eIF-iso4F unwinding complex > component eIF-iso4E (1):
- bv3_048330_ouio

Protein biosynthesis > translation initiation > mRNA loading > eIF-iso4F unwinding complex > component eIF-iso4G (2):
bv8_190870_kqnx, bv8_191400_nexe
